Fatty Acid Degradation in Chimaeribacter californicus
Subsystem of 2060067.5 (emmamglass/ProbioticsAndWomensHealth), a genome-scale metabolic model of Chimaeribacter californicus. It holds 10 reactions and 22 genes.
The model file names no subsystems; reactions are grouped by the subsystem or pathway that their identifiers have in BiGG, VMH, KEGG or MetaCyc, so a group may be only a fragment of its pathway.
Identifiers like yru:BD65_2754 are KEGG genes, often of other species, which seem to stand in for this genome's matching genes.

1. Butanoyl-CoA:oxygen 2-oxidoreductase (rxn31412_c), EC 1.3.3.6, 1.3.8.1, 1.3.99.-
   Butyryl-CoA + FAD <=> Crotonyl-CoA + FADH2  (cytosol)
   Genes: yru:BD65_2754 or pkd:F8A10_16260 or psey:GU243_03785 or boz:DBV39_08730

2. Probable Enoyl-Coa Hydratase/Isomerase (rxn34630_c), EC 4.2.1.-, 4.2.1.17, 4.2.1.55
   H2O + Crotonyl-CoA <=> (S)-3-Hydroxybutyryl-CoA  (cytosol)
   Genes: srz:AXX16_1906 or dex:HWD60_13890 or smar:SM39_4246

3. (S)-3-Hydroxybutanoyl-CoA 3-epimerase (rxn02345_c), EC 5.1.2.3
   (S)-3-Hydroxybutyryl-CoA <=> (R)-3-Hydroxybutanoyl-CoA  (cytosol)
   Genes: srz:AXX16_1906 or smar:SM39_4246

4. Long-Chain-3-Hydroxyacyl-Coa Dehydrogenase (rxn27455_c), EC 1.1.1.211, 1.1.1.35
   NAD + (S)-3-Hydroxybutyryl-CoA <=> Acetoacetyl-CoA + NADH + H+  (cytosol)
   Genes: srz:AXX16_1906 or smar:SM39_4246

5. Lauroyl-CoA:(acceptor) 2,3-oxidoreductase (rxn31441_c), EC 1.3.3.6, 1.3.99.-, 1.3.99.13
   (2E)-Dodecenoyl-CoA + FADH2 => Lauroyl-CoA + FAD  (cytosol)
   Genes: yru:BD65_2754 or psey:GU243_03785 or boz:DBV39_08730

6. Octanoyl-CoA:oxygen 2-oxidoreductase (rxn31439_c), EC 1.3.3.6, 1.3.99.-, 1.3.99.13
   (2E)-Octenoyl-CoA + FADH2 => Octanoyl-CoA + FAD  (cytosol)
   Genes: yru:BD65_2754 or psey:GU243_03785 or boz:DBV39_08730

7. Decanoyl-CoA:(acceptor) 2,3-oxidoreductase (rxn31451_c), EC 1.3.3.6, 1.3.99.-, 1.3.99.13
   (2E)-Decenoyl-CoA + FADH2 => Decanoyl-CoA + FAD  (cytosol)
   Genes: yru:BD65_2754 or psey:GU243_03785 or boz:DBV39_08730

8. primary_alcohol:NAD+ oxidoreductase (rxn05871_c), EC 1.1.1.1, 1.1.1.71
   1-Alcohol + NAD <=> NADH + H+ + RCHO  (cytosol)
   Genes: reh:H16_B1699 or ddl:Desdi_2924 or serf:L085_20795 or trb:HB776_05105 or xom:XOO1325 or sply:Q5A_014100 or efq:DR75_2149 or tmo:TMO_b0416 or sli:Slin_4200 or yre:HEC60_18280 or rei:IE4771_CH02086 or por:APT59_19780

9. Aldehyde:NAD+ oxidoreductase (rxn15053_c), EC 1.2.1.3, 1.2.1.5
   H2O + NAD + RCHO <=> Fatty acid + NADH + 2 H+  (cytosol)
   Genes: kvq:SP68_08255 or gqu:AWC35_03900 or sld:T261_0279

10. cis,cis-3,6-Dodecadienoyl-CoA delta3-cis-delta2-trans-isomerase (rxn03254_c), EC 5.3.3.8
   cis,cis-3,6-Dodecadienoyl-CoA <=> trans,cis-Lauro-2,6-dienoyl-CoA  (cytosol)
   Genes: smar:SM39_4246